A KEGG organism pathway
Organism: Streptomyces aurantiacus (Prokaryotes > Bacteria > Actinomycetota > Streptomyces)
The steps and any description are KEGG's general ones. This genome's genes are matched to them by orthology.

## Genes
GCM10017557_55400: hypothetical protein [K08300; EC 3.1.26.12]
eno1 (GCM10017557_32200): enolase 1 [K01689; EC 4.2.1.11]
pnp (GCM10017557_21690): polyribonucleotide nucleotidyltransferase [K00962; EC 2.7.7.8]
GCM10017557_20990: ATP-dependent DNA helicase RecQ [K03654; EC 5.6.2.4]
GCM10017557_48540: ATP-dependent DNA helicase RecQ [K03654; EC 5.6.2.4]
GCM10017557_25620: hypothetical protein [K03628]
rho (GCM10017557_75630): transcription termination factor Rho [K03628]
rnj (GCM10017557_21610): ribonuclease J [K12574; EC 3.1.-.-]
dnaK (GCM10017557_13660): chaperone protein DnaK [K04043]
dnaK (GCM10017557_44480): chaperone protein DnaK [K04043]
groL1 (GCM10017557_31610): 60 kDa chaperonin 1 [K04077; EC 5.6.1.7]
groL2 (GCM10017557_37670): 60 kDa chaperonin 2 [K04077; EC 5.6.1.7]
ppk (GCM10017557_39280): polyphosphate kinase [K00937; EC 2.7.4.1]
GCM10017557_47460: hypothetical protein [K22468; EC 2.7.4.34]
GCM10017557_41740: CCA tRNA nucleotidyltransferase [K00974; EC 2.7.7.72, 3.1.3.-, 3.1.4.-]

The pathway described above: RNA degradation - Streptomyces aurantiacus
KEGG pathway sgm03018
Class: Genetic Information Processing > Folding, sorting and degradation
